Gut microbiome atlas model msp_0442: Selenocompound metabolism
Organism: unclassified Flavonifractor (metagenomic species pangenome msp_0442)
6 reactions.
The model file names no subsystems; reactions are grouped by the subsystem or pathway that their identifiers have in BiGG, VMH, KEGG or MetaCyc, so a group may be only a fragment of its pathway.

reaction | equation | compartment | EC | gene rule | PMID
rxn03263: Selenomethionine methanethiol-lyase (deaminating) | H2O + Selenomethionine ⇌ NH3 + 2-Oxobutyrate + Methaneselenol | cytosol | 4.4.1.11 | - | -
rxn03383: O-Succinyl-L-homoserine succinate-lyase (adding cysteine) | Selenocysteine + O-Succinylhomoserine ⇌ Succinate + H+ + Selenocystathionine | cytosol | 2.5.1.48 | - | -
rxn03379: Selenocystathionine L-homocysteine-lyase (deaminating) | H2O + Selenocystathionine → NH3 + Pyruvate + Selenohomocysteine | cytosol | 4.4.1.8 | - | -
rxn06820: O-Phosphorylhomoserine succinate-lyase (adding cysteine) | Selenocysteine + O-Phosphorylhomoserine ⇌ Phosphate + H+ + Selenocystathionine | cytosol | 2.5.1.48 | - | -
rxn11571: Hydrogen selenide:NADP+ oxidoreductase | 3 NADPH + 3 H+ + Selenite → 3 H2O + 3 NADP + Selenide | cytosol | 1.8.1.- | - | -
rxn02569: ATP:selenide, water phosphotransferase | H2O + ATP + Selenide ⇌ Phosphate + AMP + 2 H+ + Selenophosphate | cytosol | 2.7.9.3 | - | -